Sulfur relay system - Rhizobium brockwellii
KEGG pathway rbw04122
Organism: Rhizobium brockwellii (Prokaryotes > Bacteria > Alphaproteobacteria > Rhizobium)
Projected from a reference pathway through KEGG orthologs, so not all of it need apply to this organism.
Class: Genetic Information Processing > Folding, sorting and degradation

Interactions and regulation (reference wiring, genes placed by orthology):
  RLCC275e_10810 [iscS] activates sseA.
  RLCC275e_10810 [iscS] activates RLCC275e_19970 [tusA].
  moaD binds RLCC275e_22670 [moeB].
  moaD activates RLCC275e_06200 [MOCS2B].
  RLCC275e_10810 [iscS] activates RLCC275e_22670 [moeB].

Genes:
  RLCC275e_10810: cysteine desulfurase [K04487; EC 2.8.1.7]
  sseA (RLCC275e_07965): 3-mercaptopyruvate sulfurtransferase [K01011; EC 2.8.1.1, 2.8.1.2]
  RLCC275e_19970: sulfurtransferase TusA family protein [K04085; EC 2.8.1.-]
  mnmA (RLCC275e_17840): tRNA 2-thiouridine(34) synthase MnmA [K00566; EC 2.8.1.13]
  RLCC275e_06200: molybdenum cofactor biosynthesis protein MoaE [K03635; EC 2.8.1.12]
  moaA (RLCC275e_11490): GTP 3',8-cyclase MoaA [K03639; EC 4.1.99.22]
  moaD (RLCC275e_06205): molybdopterin converting factor subunit 1 [K03636]
  RLCC275e_22670: molybdopterin-synthase adenylyltransferase MoeB [K21029; EC 2.7.7.80]
  moaC (RLCC275e_10315): cyclic pyranopterin monophosphate synthase MoaC [K03637; EC 4.6.1.17]
  moaB (RLCC275e_02735): molybdenum cofactor biosynthesis protein B [K03638; EC 2.7.7.75]
